# Propanoate metabolism - Corynebacterium confusum
KEGG pathway ccou00640
Organism: Corynebacterium confusum (Prokaryotes > Bacteria > Actinomycetota > Corynebacterium)
The steps and any description are KEGG's general ones. This genome's genes are matched to them by orthology.
Class: Metabolism > Carbohydrate metabolism

Reactions:
- Propanoyl-CoA => (S)-Methylmalonyl-CoA. ATP + Propanoyl-CoA + HCO3- <=> ADP + Orthophosphate + (S)-Methylmalonyl-CoA (R01859, EC 6.4.1.3). Catalysed by acetyl-CoA/propionyl-CoA/long-chain acyl-CoA carboxylase, biotin carboxylase, biotin carboxyl carrier protein: accA1 (CCONF_02740), accC (CCONF_02870); propionyl-CoA/long-chain acyl-CoA carboxylase carboxyl transferase subunit: accD1 (CCONF_02770), accD2 (CCONF_02775); acyl-CoA carboxylase epsilon subunit: CCONF_02765.
- Oxaloacetate + Propanoyl-CoA <=> 2-Methylcitrate. 2-Methylcitrate + CoA <=> Propanoyl-CoA + Oxaloacetate + H2O (R00931, EC 2.3.3.5). Catalysed by 2-methylcitrate synthase: prpC2 (CCONF_02725).
- 2-Methylcitrate => (Z)-But-2-ene-1,2,3-tricarboxylate. 2-Methylcitrate <=> (Z)-But-2-ene-1,2,3-tricarboxylate + H2O (R04424, EC 4.2.1.79). Catalysed by 2-methylcitrate dehydratase: prpD (CCONF_02715).
- (2S,3R)-3-Hydroxybutane-1,2,3-tricarboxylate <=> Succinate. (2S,3R)-3-Hydroxybutane-1,2,3-tricarboxylate <=> Pyruvate + Succinate (R00409, EC 4.1.3.30). Catalysed by methylisocitrate lyase: prpB (CCONF_02720).
- Propanoyl phosphate <=> Propanoyl-CoA. Propanoyl-CoA + Orthophosphate <=> Propanoyl phosphate + CoA (R00921, EC 2.3.1.8). Catalysed by phosphate acetyltransferase: pta (CCONF_10280).
- 2-Oxobutanoate <=> Propanoyl-CoA. 2-Oxobutanoate + CoA <=> Propanoyl-CoA + Formate (R06987, EC 2.3.1.54). Catalysed by formate C-acetyltransferase: pflB2 (CCONF_09330).
- Enzyme N6-(dihydrolipoyl)lysine => Enzyme N6-(lipoyl)lysine. Enzyme N6-(dihydrolipoyl)lysine + NAD+ <=> Enzyme N6-(lipoyl)lysine + NADH + H+ (R07618, EC 1.8.1.4). Catalysed by dihydrolipoyl dehydrogenase: lpd (CCONF_01245).
- Propanoate <=> Propanoyl phosphate. ATP + Propanoate <=> ADP + Propanoyl phosphate (R01353, EC 2.7.2.1). Catalysed by acetate kinase: ackA (CCONF_10275).
- Propenoyl-CoA => Propanoyl-CoA. Propanoyl-CoA + NADP+ <=> Propenoyl-CoA + NADPH + H+ (R00919, EC 1.3.1.-). Catalysed by acrylyl-CoA reductase (NADPH): acuI (CCONF_11190).
- Acetyl-CoA => Malonyl-CoA. ATP + Acetyl-CoA + HCO3- <=> ADP + Orthophosphate + Malonyl-CoA (R00742, EC 6.4.1.2). Catalysed by acetyl-CoA/propionyl-CoA/long-chain acyl-CoA carboxylase, biotin carboxylase, biotin carboxyl carrier protein: accA1, accC.
- 2-Hydroxybutanoic acid <=> 2-Oxobutanoate. 2-Hydroxybutanoic acid + NAD+ <=> 2-Oxobutanoate + NADH + H+ (R01000, EC 1.1.1.27). Catalysed by L-lactate dehydrogenase: ldh (CCONF_10285).

Modules complete in this genome:
- Methylcitrate cycle (M00982)
